Organism: Lonicera japonica
Source: MapMan bin assignment (PLAZA 5.0)

Genes assigned to this bin (1):
- Lj8A218T22

MapMan bin: Vesicle trafficking > post-Golgi trafficking > clathrin coated vesicle (CCV) machinery > AP-2 cargo adaptor complex > large subunit beta (AP1/2B)
Identifier: 22.3.1.3.2
Parent bin: Vesicle trafficking > post-Golgi trafficking > clathrin coated vesicle (CCV) machinery > AP-2 cargo adaptor complex
